Protein modification > phosphorylation > protein serine/threonine phosphatase superfamily > PPM/PP2C Mn/Mg-dependent phosphatase families > clade F phosphatase
Lolium perenne, MapMan bin assignment (PLAZA 5.0)

Identifier: 18.4.25.2.6
Parent bin: Protein modification > phosphorylation > protein serine/threonine phosphatase superfamily > PPM/PP2C Mn/Mg-dependent phosphatase families

Genes assigned to this bin (12):
- V3.Lp_chr1_0G19500
- V3.Lp_chr2_0G20834
- V3.Lp_chr2_0G21998
- V3.Lp_chr2_0G23150
- V3.Lp_chr2_0G7794
- V3.Lp_chr2_0G8086
- V3.Lp_chr3_0G13182
- V3.Lp_chr6_0G2980
- V3.Lp_chr6_0G8844
- V3.Lp_chr7_0.1G10704
- V3.Lp_chr7_0.1G7350
- V3.Lp_chr7_0.1G9670
